Ubiquinone biosynthesis in Centropus unirufus

Class: Cofactor biosynthesis. Proteins placed by automatic annotation (unreviewed entries).

Member: 4-hydroxybenzoate polyprenyltransferase (EC 2.5.1.39). Genes: Ubiad1 (CENUNI_R07482, A0A7K4ZMX6)
  all-trans-decaprenyl diphosphate + 4-hydroxybenzoate = 4-hydroxy-3-(all-trans-decaprenyl)benzoate + diphosphate [RHEA:44564]
  menadiol + (2E,6E,10E)-geranylgeranyl diphosphate = menaquinol-4 + diphosphate [RHEA:74083]
Other members. Genes: Coq8a (CENUNI_R06146, A0A7K4ZDV5), Coq9 (CENUNI_R02210, A0A7K4ZZM3)
